Selenocysteinyl-tRNA(Sec) biosynthesis in Syntrophotalea carbinolica DSM 2380

Class: Aminoacyl-tRNA biosynthesis. Proteins placed by automatic annotation (unreviewed entries).

Sub-pathway: selenocysteinyl-tRNA(Sec) from L-seryl-tRNA(Sec) (bacterial route)
Step 1 of 1: L-seryl-tRNA(Sec) selenium transferase (EC 2.9.1.1). Genes: selA (Pcar_0819, Q3A6D1)
  L-seryl-tRNA(Sec) + selenophosphate + H(+) = L-selenocysteinyl-tRNA(Sec) + phosphate [RHEA:22728]
